Organism: Musa acuminata
Source: MapMan bin assignment (PLAZA 5.0)

Genes assigned to this bin (3):
- Ma01_g05080
- Ma05_g22250
- Ma11_g20240

MapMan bin: Carbohydrate metabolism > sucrose metabolism > degradation > invertase activities > acid beta-fructofuranosidase (VIN)
Identifier: 3.1.4.1.2
Parent bin: Carbohydrate metabolism > sucrose metabolism > degradation > invertase activities
